MapMan bin: Vesicle trafficking > post-Golgi trafficking > vesicle tethering > RAB-GTPase guanyl-nucleotide exchange
Species: Citrus clementina
Database: MapMan bin assignment (PLAZA 5.0)
Identifier: 22.3.4.3
Parent bin: Vesicle trafficking > post-Golgi trafficking > vesicle tethering
Child terms with annotated genes: Vesicle trafficking > post-Golgi trafficking > vesicle tethering > RAB-GTPase guanyl-nucleotide exchange > RAB-H1 GTPase nucleotide exchange factor (LOT) (1)

Vesicle trafficking > post-Golgi trafficking > vesicle tethering > RAB-GTPase guanyl-nucleotide exchange > RAB-H1 GTPase nucleotide exchange factor (LOT) (1):
LOC18044425
